Pyridoxine 5'-phosphate biosynthesis in Caulobacter zeae

Class: Cofactor biosynthesis. Proteins placed by automatic annotation (unreviewed entries).

Sub-pathway: pyridoxine 5'-phosphate from D-erythrose 4-phosphate
Step 4 of 5: 4-hydroxythreonine-4-phosphate dehydrogenase (EC 1.1.1.262). Genes: pdxA (SGCZBJ_07395, A0A2N5DN78)
  4-(phosphooxy)-L-threonine + NAD(+) = 3-amino-2-oxopropyl phosphate + CO2 + NADH [RHEA:32275]
Step 5 of 5: pyridoxine 5'-phosphate synthase (EC 2.6.99.2). Genes: pdxJ (SGCZBJ_08915, A0A2N5DLD5)
  3-amino-2-oxopropyl phosphate + 1-deoxy-D-xylulose 5-phosphate = pyridoxine 5'-phosphate + phosphate + 2 H2O + H(+) [RHEA:15265]
